Organism: Nitrosococcus oceani ATCC 19707. Proteins placed by automatic annotation (unreviewed entries).

Member: 6-carboxytetrahydropterin synthase (EC 4.1.2.50). Genes: Noc_2038 (Q3J9J8), Noc_1077 (Q3JC64)
  7,8-dihydroneopterin 3'-triphosphate + H2O = 6-carboxy-5,6,7,8-tetrahydropterin + triphosphate + acetaldehyde + 2 H(+) [RHEA:27966]
Member: 7-carboxy-7-deazaguanine synthase (EC 4.3.99.3). Genes: queE (Noc_0148, Q3JER5)
  6-carboxy-5,6,7,8-tetrahydropterin + H(+) = 7-carboxy-7-carbaguanine + NH4(+) [RHEA:27974]

Pathway: 7-cyano-7-deazaguanine biosynthesis (purine metabolism) in Nitrosococcus oceani ATCC 19707.
